Taurine and hypotaurine metabolism in Aspergillus oryzae
Subsystem of panAsp_v2 (panAsp-GEM), a genome-scale metabolic model of Aspergillus oryzae. It holds 6 reactions and 10 genes.

1. Spontaneous conversion
   3-sulfino-L-alanine → L-cysteate  (cytoplasm)

2. Glutamate decarboxylase, EC 4.1.1.15
   L-cysteate → CO2 + taurine  (cytoplasm)
   Genes: AO090005000539;AO090005000538;AO090005000537 or AO090003000664;AO090003000666 or AO090103000342;AO090103000343 or AO090005000704

3. Alpha-ketoglutarate-dependent taurine dioxygenase, EC 1.14.11.17
   2-oxoglutarate + oxygen + taurine → aminoacetaldehyde + CO2 + H2S + succinate  (cytoplasm)
   Genes: AO090005001496 or AO090023000531 or AO090009000078;AO090009000076 or AO090003000524;AO090003000525

4. 3-sulfo-L-alanine carboxy-lyase (taurine-forming), EC 4.1.1.15, 4.1.1.29, 4.1.1.122
   L-cysteate ⇌ CO2 + taurine  (cytoplasm)
   Genes: cluster_2748
   Note: Added from OtherAsp via addRxnsAndMets()

5. (5-L-glutamyl)-peptide:taurine 5-glutamyltransferase, EC 2.3.2.2
   taurine + (5-L-Glutamyl)-peptide → Peptide + 5-L-Glutamyl-taurine  (cytoplasm)
   Genes: cluster_2019
   Note: Added from OtherAsp via addRxnsAndMets()

6. 3-sulfino-L-alanine carboxy-lyase, EC 4.1.1.15, 4.1.1.29
   3-sulfino-L-alanine ⇌ CO2 + Hypotaurine  (cytoplasm)
   Genes: cluster_2748
   Note: Added from OtherAsp via addRxnsAndMets()

Genes: AO090005000539;AO090005000538;AO090005000537, AO090003000664;AO090003000666, AO090103000342;AO090103000343, AO090005000704, AO090005001496, AO090023000531, AO090009000078;AO090009000076, AO090003000524;AO090003000525, cluster_2748, cluster_2019